Organism: Rattus norvegicus (translated from human by orthology)

Regulation collected from pathway and interaction resources:
1. A0A0G2K8F1 activates [this gene product] [SIGNOR; PMID 19100260]
2. Fzr1 inhibits [this gene product] [SIGNOR; PMID 22529100]
3. Ubr5 inhibits [this gene product] [SIGNOR; PMID 27721409]
4. Binding partners, no direction known: [this gene product] [BioGRID, HINT, HPRD; PMID 11060313, 34357660, 36949045]; A0A8I6AJ02 [Cui2007, HPRD, SPIKE; PMID 11060313, 16713569]; A0A8I6GCB5 [Cui2007, HINT, HPRD, SPIKE; PMID 11060313, 15949439, 16713569]; A6J690 [HPRD, SPIKE; PMID 16713569]; A6JB34 [Cui2007, HINT, HPRD, SPIKE; PMID 11060313, 15949439, 16713569]; Dppa2 [HPRD, SPIKE; PMID 16189514, 16713569]; Mageh1 [HPRD, SPIKE; PMID 16189514, 16713569]; Thoc1 [HuRI, IntAct; PMID 25416956, 31515488, 32296183]

Target: A0A8I6A7F7
Identifier: A0A8I6A7F7